Minicystis-rosea (paromita98/RECONSTRUCTION-OF-GENOME-SCALE-METABOLIC-MODEL): thymine degradation
Organism: Minicystis rosea
11 reactions and 3 genes.

1. 5,6-Dihydrouracil:NADP+ oxidoreductase (rxn00720_c0), EC 1.3.1.2
   NADP + Hydrouracil <=> H+ + NADPH + Uracil  (cytosol)
   Genes: NZ_CP016211_1_15294954_15293638

2. 5,6-Dihydrothymine:NADP+ oxidoreductase (rxn01028_c0), EC 1.3.1.2
   NADP + Dihydrothymine <=> H+ + NADPH + Thymine  (cytosol)
   Genes: NZ_CP016211_1_15294954_15293638

3. 5,6-Dihydrouracil amidohydrolase (rxn01626_c0), EC 3.5.2.2
   H2O + Hydrouracil => H+ + 3-Ureidopropanoate  (cytosol)
   Genes: NZ_CP016211_1_13993682_13992375

4. N-Carbamoyl-beta-alanine amidohydrolase (rxn00654_c0), EC 3.5.1.6
   2 H+ + H2O + 3-Ureidopropanoate => CO2 + NH3 + beta-Alanine  (cytosol)
   Genes: NZ_CP016211_1_15297435_15296590

5. 5,6-Dihydrothymine amidohydrolase (rxn02190_c0), EC 3.5.2.2
   H2O + Dihydrothymine <=> H+ + 3-Ureidoisobutyrate  (cytosol)
   Genes: NZ_CP016211_1_13993682_13992375

6. 3-Ureidoisobutyrate amidohydrolase (rxn03188_c0), EC 3.5.1.6
   2 H+ + H2O + 3-Ureidoisobutyrate => CO2 + NH3 + 3-Aminoisobutanoate  (cytosol)
   Genes: NZ_CP016211_1_15297435_15296590

7. 3-Ureidoisobutyrate amidohydrolase (rxn15489_c0), EC 3.5.1.6
   2 H+ + H2O + 3-Ureidoisobutyrate => CO2 + NH3 + D-3-Amino-isobutanoate  (cytosol)
   Genes: NZ_CP016211_1_15297435_15296590

8. 3-Ureidoisobutyrate amidohydrolase (rxn15490_c0), EC 3.5.1.6
   2 H+ + H2O + 3-Ureidoisobutyrate => CO2 + NH3 + L-3-Amino-isobutyrate  (cytosol)
   Genes: NZ_CP016211_1_15297435_15296590

9. 5,6-dihydro-5-fluorouracil:NADP+ 5-oxidoreductase (rxn11754_c0), EC 1.3.1.2
   H+ + NADPH + 5-FU <=> NADP + 5-Fluorodihydrouracil  (cytosol)
   Genes: NZ_CP016211_1_15294954_15293638

10. 5,6-dihydro-5-fluorouracil amidohydrolase (rxn11755_c0), EC 3.5.2.2
   H2O + 5-Fluorodihydrouracil <=> H+ + 2-Fluoro-3-ureidopropionic acid  (cytosol)
   Genes: NZ_CP016211_1_13993682_13992375

11. alpha-fluoro-beta-ureidopropionic acid amidohydrolase (rxn11756_c0), EC 3.5.1.6
   2 H+ + H2O + 2-Fluoro-3-ureidopropionic acid => CO2 + NH3 + alpha-Fluoro-beta-alanine  (cytosol)
   Genes: NZ_CP016211_1_15297435_15296590

Genes: NZ_CP016211_1_15297435_15296590, NZ_CP016211_1_15294954_15293638, NZ_CP016211_1_13993682_13992375